S-adenosyl-L-methionine biosynthesis in Slackia faecicanis

Class: Amino-acid biosynthesis. Proteins placed by automatic annotation (unreviewed entries).

Sub-pathway: S-adenosyl-L-methionine from L-methionine
Step 1 of 1: methionine adenosyltransferase (EC 2.5.1.6). Genes: metK (DMP07_01920, A0A3N0AHS8)
  L-methionine + ATP + H2O = S-adenosyl-L-methionine + phosphate + diphosphate [RHEA:21080]
